Organism: Inmirania thermothiophila. Proteins placed by automatic annotation (unreviewed entries).

Sub-pathway: L-homocysteine from S-adenosyl-L-homocysteine
Step 1 of 1: adenosylhomocysteinase (EC 3.13.2.1). Genes: ahcY (EDC57_0061, A0A3N1Y5S6)
  S-adenosyl-L-homocysteine + H2O = L-homocysteine + adenosine [RHEA:21708]

Pathway: L-homocysteine biosynthesis (amino-acid biosynthesis) in Inmirania thermothiophila.
